A KEGG organism pathway
Organism: Gallionella capsiferriformans (Prokaryotes > Bacteria > Betaproteobacteria > Gallionella)
Genes are placed on KEGG's reference pathway by orthology. The organism may not use every step.

[Reactions]
  L-Leucine <=> 4-Methyl-2-oxopentanoate. L-Leucine + 2-Oxoglutarate <=> 4-Methyl-2-oxopentanoate + L-Glutamate (R01090, EC 2.6.1.42). Catalysed by branched-chain amino acid aminotransferase: Galf_0516.
  Enzyme N6-(dihydrolipoyl)lysine => Enzyme N6-(lipoyl)lysine. Enzyme N6-(dihydrolipoyl)lysine + NAD+ <=> Enzyme N6-(lipoyl)lysine + NADH + H+ (R07618, EC 1.8.1.4). Catalysed by dihydrolipoyl dehydrogenase: Galf_0424.
  2-Methylacetoacetyl-CoA => Propanoyl-CoA + Acetyl-CoA. Propanoyl-CoA + Acetyl-CoA <=> CoA + 2-Methylacetoacetyl-CoA (R00927, EC 2.3.1.16). Catalysed by acetyl-CoA acyltransferase: Galf_1859.
  Acetyl-CoA <=> Acetoacetyl-CoA. 2 Acetyl-CoA <=> CoA + Acetoacetyl-CoA (R00238, EC 2.3.1.16). Catalysed by acetyl-CoA acyltransferase: Galf_1859.
  L-Valine <=> 3-Methyl-2-oxobutanoic acid. L-Valine + 2-Oxoglutarate <=> 3-Methyl-2-oxobutanoic acid + L-Glutamate (R01214, EC 2.6.1.42). Catalysed by branched-chain amino acid aminotransferase: Galf_0516.
  L-Isoleucine <=> (S)-3-Methyl-2-oxopentanoic acid. L-Isoleucine + 2-Oxoglutarate <=> (S)-3-Methyl-2-oxopentanoic acid + L-Glutamate (R02199, EC 2.6.1.42). Catalysed by branched-chain amino acid aminotransferase: Galf_0516.

The pathway described above: Valine, leucine and isoleucine degradation - Gallionella capsiferriformans
KEGG pathway gca00280
Class: Metabolism > Amino acid metabolism
